Organism: Treponema succinifaciens DSM 2489. Proteins placed by automatic annotation (unreviewed entries).

Member: phosphatidylglycerol--prolipoprotein diacylglyceryl transferase (EC 2.5.1.145). Genes: lgt (Tresu_2480, F2NWM3)
  L-cysteinyl-[prolipoprotein] + a 1,2-diacyl-sn-glycero-3-phospho-(1'-sn-glycerol) = an S-1,2-diacyl-sn-glyceryl-L-cysteinyl-[prolipoprotein] + sn-glycerol 1-phosphate + H(+) [RHEA:56712]

Pathway: lipoprotein biosynthesis (diacylglyceryl transfer) (protein modification) in Treponema succinifaciens DSM 2489.
